# Biosynthesis of various plant secondary metabolites - Sellimonas catena
KEGG pathway scaz00999
Organism: Sellimonas catena (Prokaryotes > Bacteria > Clostridia > Sellimonas)
Derived from the reference map by orthology, which does not show that the pathway is active here.
Only part of this genome's gene assignments is listed here.
Class: Metabolism > Biosynthesis of other secondary metabolites

[Reactions]
- L-Methionine => S-Adenosyl-L-methionine. Orthophosphate + Diphosphate + S-Adenosyl-L-methionine <=> ATP + L-Methionine + H2O (R00177, EC 2.5.1.6). Catalysed by S-adenosylmethionine synthetase: metK (ACI3DN_04690).
